Fatty acid beta-oxidation in Blastococcus mobilis

Class: Lipid metabolism. Proteins placed by automatic annotation (unreviewed entries).

Member: 3-hydroxyacyl-CoA dehydrogenase (EC 1.1.1.35). Genes: SAMN06272737_102142 (A0A238V6C5), SAMN06272737_114114 (A0A238XLM5)
  a (3S)-3-hydroxyacyl-CoA + NAD(+) = a 3-oxoacyl-CoA + NADH + H(+) [RHEA:22432]
